Butanoate metabolism - Pseudoduganella umbonata
KEGG pathway mum00650
Organism: Pseudoduganella umbonata (Prokaryotes > Bacteria > Betaproteobacteria > Pseudoduganella)
The steps and any description are KEGG's general ones. This genome's genes are matched to them by orthology.
Class: Metabolism > Carbohydrate metabolism

## Ketone body biosynthesis, acetyl-CoA => acetoacetate/3-hydroxybutyrate/acetone (module M00088, partly present)
(1) Acetyl-CoA <=> Acetoacetyl-CoA. 2 Acetyl-CoA <=> CoA + Acetoacetyl-CoA (R00238, EC 2.3.1.9). Catalysed by acetyl-CoA C-acetyltransferase: FCL38_00830, FCL38_05800, FCL38_19940, FCL38_21465.
(2) Acetoacetyl-CoA + Acetyl-CoA => (S)-3-Hydroxy-3-methylglutaryl-CoA. Reaction R01978. No gene is listed for this step.
(3) (S)-3-Hydroxy-3-methylglutaryl-CoA => Acetoacetate + Acetyl-CoA. (S)-3-Hydroxy-3-methylglutaryl-CoA <=> Acetyl-CoA + Acetoacetate (R01360, EC 4.1.3.4). Catalysed by hydroxymethylglutaryl-CoA lyase: FCL38_05810, FCL38_20150.
(4) Acetoacetate <=> (R)-3-Hydroxybutanoate. (R)-3-Hydroxybutanoate + NAD+ <=> Acetoacetate + NADH + H+ (R01361, EC 1.1.1.30). Catalysed by 3-hydroxybutyrate dehydrogenase: FCL38_09060.
(5) From the product of step 3: Acetoacetate => Acetone. Reaction R01366. No gene is listed for this step.

## Further reactions
Succinate semialdehyde => Succinate. Succinate semialdehyde + NAD+ + H2O <=> Succinate + NADH + H+ (R00713, EC 1.2.1.16). Catalysed by succinate-semialdehyde dehydrogenase / glutarate-semialdehyde dehydrogenase: FCL38_10505.
Succinate semialdehyde => Succinate. Succinate semialdehyde + NADP+ + H2O <=> Succinate + NADPH + H+ (R00714, EC 1.2.1.16, 1.2.1.79). Catalysed by succinate-semialdehyde dehydrogenase / glutarate-semialdehyde dehydrogenase: FCL38_10505.
Succinate <=> Fumarate. Quinone + Succinate <=> Hydroquinone + Fumarate (R02164, EC 1.3.5.1). Catalysed by succinate dehydrogenase flavoprotein subunit: FCL38_01540, FCL38_12740; succinate dehydrogenase iron-sulfur subunit: FCL38_01535, FCL38_12735; succinate dehydrogenase cytochrome b subunit: sdhC (FCL38_01550), sdhC (FCL38_12750); succinate dehydrogenase membrane anchor subunit: sdhD (FCL38_01545), sdhD (FCL38_12745).
(R)-Malate <=> Pyruvate. (R)-Malate + NAD+ <=> Pyruvate + CO2 + NADH + H+ (R00215, EC 1.1.1.83). Catalysed by tartrate dehydrogenase/decarboxylase / D-malate dehydrogenase: FCL38_07280, FCL38_21960.
Pyruvate => (S)-2-Acetolactate. (S)-2-Acetolactate + CO2 <=> 2 Pyruvate (R00226, EC 2.2.1.6). Catalysed by acetolactate synthase I/II/III large subunit: FCL38_03850, FCL38_12295, FCL38_25545; acetolactate synthase I/III small subunit: ilvN (FCL38_12290).
(R)-Acetoin <=> (R,R)-Butane-2,3-diol. (R,R)-Butane-2,3-diol + NAD+ <=> (R)-Acetoin + NADH + H+ (R02946, EC 1.1.1.4). Catalysed by (R,R)-butanediol dehydrogenase / meso-butanediol dehydrogenase / diacetyl reductase: FCL38_10735.
Diacetyl => (R)-Acetoin. (R)-Acetoin + NAD+ <=> Diacetyl + NADH + H+ (R02855, EC 1.1.1.303). Catalysed by (R,R)-butanediol dehydrogenase / meso-butanediol dehydrogenase / diacetyl reductase: FCL38_10735.
Diacetyl => (S)-Acetoin. Diacetyl + NADH + H+ <=> (S)-Acetoin + NAD+ (R09078, EC 1.1.1.304). Catalysed by meso-butanediol dehydrogenase / (S,S)-butanediol dehydrogenase / diacetyl reductase: FCL38_10585.
(S)-Acetoin <=> (S,S)-Butane-2,3-diol. (S,S)-Butane-2,3-diol + NAD+ <=> (S)-Acetoin + NADH + H+ (R03707, EC 1.1.1.76). Catalysed by meso-butanediol dehydrogenase / (S,S)-butanediol dehydrogenase / diacetyl reductase: FCL38_10585.
Butanoyl-CoA => Crotonoyl-CoA. Butanoyl-CoA + FAD <=> FADH2 + Crotonoyl-CoA (R01175, EC 1.3.8.1). Catalysed by butyryl-CoA dehydrogenase: FCL38_19950.
(S)-3-Hydroxybutanoyl-CoA <=> Acetoacetyl-CoA. (S)-3-Hydroxybutanoyl-CoA + NAD+ <=> Acetoacetyl-CoA + NADH + H+ (R01975, EC 1.1.1.35). Catalysed by 3-hydroxyacyl-CoA dehydrogenase: FCL38_06355, FCL38_23230.
(S)-3-Hydroxybutanoyl-CoA <=> Acetoacetyl-CoA. (S)-3-Hydroxybutanoyl-CoA + NADP+ <=> Acetoacetyl-CoA + NADPH + H+ (R01976, EC 1.1.1.157). Catalysed by 3-hydroxybutyryl-CoA dehydrogenase: FCL38_05570, FCL38_08300, paaC (FCL38_16710).
(R)-3-Hydroxybutanoyl-CoA <=> Acetoacetyl-CoA. (R)-3-Hydroxybutanoyl-CoA + NADP+ <=> Acetoacetyl-CoA + NADPH + H+ (R01977, EC 1.1.1.36). Catalysed by acetoacetyl-CoA reductase: phbB (FCL38_21470).
(R)-3-Hydroxybutanoyl-CoA <=> Poly-beta-hydroxybutyrate. n (R)-3-Hydroxybutanoyl-CoA <=> Poly-beta-hydroxybutyrate + n CoA (R04254, EC 2.3.1.304). Catalysed by poly[(R)-3-hydroxyalkanoate] polymerase subunit PhaC: phaC (FCL38_04345).
Poly-beta-hydroxybutyrate <=> (R)-3-((R)-3-Hydroxybutanoyloxy)butanoate. Poly-beta-hydroxybutyrate + H2O <=> Poly[(R)-3-hydroxybutanoate]x + (R)-3-((R)-3-Hydroxybutanoyloxy)butanoate (R05118, EC 3.1.1.75). Catalysed by poly(3-hydroxybutyrate) depolymerase: FCL38_26245.
(R)-3-((R)-3-Hydroxybutanoyloxy)butanoate <=> (R)-3-Hydroxybutanoate. (R)-3-((R)-3-Hydroxybutanoyloxy)butanoate + H2O <=> 2 (R)-3-Hydroxybutanoate (R00048, EC 3.1.1.22). Catalysed by hydroxybutyrate-dimer hydrolase: FCL38_20965.
Succinyl-CoA <=> Succinate. Succinyl-CoA + Acetate <=> Acetyl-CoA + Succinate (R10343, EC 2.8.3.18). Catalysed by succinyl-CoA:acetate CoA-transferase: FCL38_12815.
meso-2,3-Butanediol <=> (S)-Acetoin. meso-2,3-Butanediol + NAD+ <=> (S)-Acetoin + NADH + H+ (R10504, EC 1.1.1.-). Catalysed by (R,R)-butanediol dehydrogenase / meso-butanediol dehydrogenase / diacetyl reductase: FCL38_10735.
meso-2,3-Butanediol <=> (R)-Acetoin. meso-2,3-Butanediol + NAD+ <=> (R)-Acetoin + NADH + H+ (R10505, EC 1.1.1.-). Catalysed by meso-butanediol dehydrogenase / (S,S)-butanediol dehydrogenase / diacetyl reductase: FCL38_10585.

## Other genes on the map
FCL38_09095: CoA transferase subunit
FCL38_09090: CoA transferase subunit
